One subsystem of AGORA2 Porphyromonas gingivalis TDC60, a genome-scale metabolic model of Porphyromonas gingivalis TDC60, version 2.01: 14 reactions and 17 genes.
Reactions are grouped by the subsystem they have in other AGORA2 strains.

1. Acetoacetyl Coenzyme A:Acetate Coa-Transferase, EC 6.2.1.16
   Acetoacetate + ATP + CoA → Acetoacetyl-CoA + AMP + Diphosphate  (cytoplasm)
   Genes: unknown gene and (WP_013815148.1 or PGTDC60_RS00280 or WP_013815866.1 or PGTDC60_RS04670)

2. ATP:branched-chain-fatty-acid 1-phosphotransferase
   ATP + H+ + Isobutyrate, 2-Methylpropanoate ⇌ 2-Methylpropanoyl phosphate + ADP  (cytoplasm)
   Genes: WP_013815136.1

3. Methylmalonyl-CoA mutase, EC 5.4.99.2
   Succinyl-CoA ⇌ (R)-methylmalonyl-CoA(5-)  (cytoplasm)
   Genes: WP_004585637.1 or PGTDC60_RS02820

4. methylmalonyl-CoA epimerase, EC 5.1.99.1
   (R)-methylmalonyl-CoA(5-) ⇌ (S)-methylmalonyl-CoA(5-)  (cytoplasm)
   Genes: PGTDC60_RS03010 or WP_004584034.1

5. S 2 Methyl 3 oxopropanoyl CoA pyruvate carboxyltransferase
   (S)-methylmalonyl-CoA(5-) + Pyruvate ⇌ Oxaloacetate + Propanoyl-CoA  (cytoplasm)
   Genes: WP_004584886.1 or PGTDC60_RS06500

6. Malonyl CoA pyruvate carboxytransferase
   Malonyl-CoA + Pyruvate ⇌ Acetyl-CoA + Oxaloacetate  (cytoplasm)
   Genes: PGTDC60_RS06500 or WP_004584886.1

7. 2-Methylcitrate Synthase, EC 2.3.3.5
   H2O + Oxaloacetate + Propanoyl-CoA → 2-methylcitrate(3-) + CoA + H+  (cytoplasm)

8. 2-methylcitrate dehydratase, EC 4.2.1.79
   2-methylcitrate(3-) → (Z)-but-2-ene-1,2,3-tricarboxylate + H2O  (cytoplasm)

9. 2-Methylisocitrate Dehydratase, EC 4.2.1.99
   (Z)-but-2-ene-1,2,3-tricarboxylate + H2O ⇌ (2S,3R)-3-hydroxybutane-1,2,3-tricarboxylate  (cytoplasm)

10. methylisocitrate lyase, EC 4.1.3.30
   (2S,3R)-3-hydroxybutane-1,2,3-tricarboxylate ⇌ Pyruvate + Succinate  (cytoplasm)

11. Phosphate acetyltransferase, EC 2.3.1.8
   phosphate + Propanoyl-CoA → CoA + Propanoyl phosphate  (cytoplasm)
   Genes: PGTDC60_RS04955 or WP_004584444.1

12. Propionate kinase, EC 2.7.2.1
   ADP + Propanoyl phosphate ⇌ ATP + Propionate  (cytoplasm)
   Genes: WP_013815915.1 or PGTDC60_RS04960

13. 3-Oxopropanoate:NADP+ oxidoreductase (decarboxylating, CoA-acetylating)
   CoA + 3-oxopropanoate + NADP+ ⇌ H+ + Malonyl-CoA + NADPH  (cytoplasm)
   Genes: WP_013816328.1 or PGTDC60_RS07465

14. 2-Oxobutanoate formate lyase, EC 2.3.1.54
   2-Oxobutanoate + CoA → Formate + Propanoyl-CoA  (cytoplasm)

Subsystem: Propanoate metabolism